A KEGG organism pathway
Organism: Aureimonas sp. SA4125 (Prokaryotes > Bacteria > Alphaproteobacteria > Aureimonas)
Derived from the reference map by orthology, which does not show that the pathway is active here.

Genes
- Sa4125_08590: arginase [K01476; EC 3.5.3.1]
- Sa4125_31520: ornithine decarboxylase [K01581; EC 4.1.1.17]
- Sa4125_35980: ornithine decarboxylase [K01581; EC 4.1.1.17]
- Sa4125_33710: ubiquinol-cytochrome c reductase iron-sulfur subunit [K00411; EC 7.1.1.8]

Name of this pathway: Efferocytosis - Aureimonas sp. SA4125
KEGG pathway auz04148
Class: Cellular Processes > Transport and catabolism
